Phosphatidylethanolamine biosynthesis in Vanrija humicola

Class: Phospholipid metabolism. Proteins placed by automatic annotation (unreviewed entries).

Sub-pathway: phosphatidylethanolamine from CDP-diacylglycerol
Step 2 of 2: phosphatidylserine decarboxylase (EC 4.1.1.65). Genes: PSD2 (VHUM_03970, A0A7D8ZGW3)
  a 1,2-diacyl-sn-glycero-3-phospho-L-serine + H(+) = a 1,2-diacyl-sn-glycero-3-phosphoethanolamine + CO2 [RHEA:20828]
